Lipoprotein biosynthesis (N-acyl transfer) in Arenimonas caeni

Class: Protein modification. Proteins placed by automatic annotation (unreviewed entries).

Member: apolipoprotein N-acyltransferase (EC 2.3.1.269). Genes: lnt (C6N40_06665, A0A2P6M8Y9)
  N-terminal S-1,2-diacyl-sn-glyceryl-L-cysteinyl-[lipoprotein] + a glycerophospholipid = N-acyl-S-1,2-diacyl-sn-glyceryl-L-cysteinyl-[lipoprotein] + a 2-acyl-sn-glycero-3-phospholipid + H(+) [RHEA:48228]
